Organism: Danaus plexippus plexippus. Proteins placed by automatic annotation (unreviewed entries).

Member: heparosan-N-sulfate-glucuronate 5-epimerase (EC 5.1.3.17). Genes: KGM_205946 (A0A212FNT6)
  [heparosan-N-sulfate](n) = [heparan-N-sulfate](n) [RHEA:20197]
Other members. Genes: KGM_215886 (A0A212F1B6)

Pathway: heparin biosynthesis (glycan metabolism) in Danaus plexippus plexippus.
